Carbohydrate-active enzymes of one genome, by CAZy family (JGI protein ids).
Glycoside Hydrolases (GH) in 200 proteins; GlycosylTransferases (GT) in 345 proteins; Polysaccharide Lyases (PL) in 2 proteins; Carbohydrate Esterases (CE) in 9 proteins; Auxiliary Activitys (AA) in 4 proteins; Carbohydrate-Binding Modules (CBM) in 24 proteins

GH1
  13062
  29277
  31794
  29960
  20786
  32017
  29348
GH2
  4499
  10430
  25701
  10431
  30148
  978
  28787
  4352
  26563
  31164
GH2+GH78
  8013
GH3
  31131
  17891
  4010
  3698
  13305
  13306
  20442
  24693
  5644
GH5
  30143
  8889
  20527
  7848
  20788
  4504
  11748
  18694
  24814
  2887
  4759
  26312
  21860
  15011
  7874
  11042
  15422
  26311
  14281
  12121
  3404
  14297
  24601
  13598
  23618
  13600
  26461
  14435
  1229
  6379
  22508
  11527
  12122
GH6
  6305
  7217
  29918
  22166
GH9
  26609
GH16
  8009
  14663
  19064
  26551
  1709
  31040
GH18
  26224
  13977
  2195
  28045
  4208
  27045
  17692
  28664
  28046
  25567
  28631
GH19
  27576
  1914
GH20
  11287
  12804
  20078
  12805
  6065
  12806
  7694
GH27
  12528
  20232
  4783
  18060
  8047
  19242
  32161
  29957
  13015
  25437
  20231
GH28
  23250
  5119
  791
GH30
  13111
GH31
  26382
  22463
  10546
  5789
  7072
GH32
  8515
  132
  11886
GH33
  731
  27559
  11284
  1412
  18389
  17690
GH36
  5739
  5738
GH37
  23536
GH38
  843
  5137
  3112
  842
  3692
GH43
  29817
  13985
  20336
  15647
  10419
  7307
  21820
  31517
  24239
  31763
GH44
  31905
GH47
  18215
  11157
  7174
  15337
  9064
  9622
GH51
  30658
  14214
GH54
  16143
  18642
GH63
  8947
GH78
  29261
  14768
GH79
  4047
  21995
  4048
  19759
  19760
GH95
  12075
GH116
  21864
GH125
  31638
  26290
  32196
  22868
GH141
  275
  24112
  22915
  276
  26004
GH146
  31787
  8424
  27599
  31786
  7724
  19096
  31788
  8425
GH187
  31053
  9835
GHnc
  28661
  2241
  18646
  20626
  4873
  6280
  5978
  28797
  11992
  18431
  14464
  1124
  11062
  6799
  13990
  26747
  24222
  5983
  15084
  14746
  32036
GT1
  10631
  2388
  8099
  2765
  13799
  26879
  18822
  7331
  27038
GT2
  16070
  13542
  18333
  26277
  28278
  29531
  968
  15033
  1213
  10673
  20979
  11776
  16657
  29427
  22164
  14065
GT2+GT2
  17466
GT4
  9386
  26952
  3246
  2361
  2362
  18537
  53
  8855
  3243
  22559
  8856
  4176
  16144
  26126
  30581
GT7
  8
  21859
GT8
  1111
  8523
  23359
  11437
  24886
  10260
  4348
  2442
  7394
  4347
  8153
  26868
  2443
  30885
  18293
  30579
  1112
GT10
  660
  15435
  19658
  19659
  29934
  22541
  11929
GT12+GT31
  28453
  3211
GT13
  7403
  13044
  21972
  28890
GT14
  17024
  16928
GT16
  26629
GT19
  10521
GT20
  2250
  14457
  2251
  31262
  6393
GT21
  10763
  19498
  20449
  26904
GT22
  4012
  13783
  22597
GT23
  16236
  31327
  11769
  22301
GT24
  7893
  17396
GT25
  32192
  9636
  10584
  28719
  11136
  5737
  1227
  11137
GT27
  19611
GT28
  8225
GT29
  26459
  7470
  5221
  6694
  4690
  28616
GT30
  14565
GT31
  30484
  17928
  21728
  5077
  20489
  23650
  2664
  23550
  23747
  20237
  2748
GT32
  29411
  13827
  22557
  20056
  15139
  22485
  28594
  20018
  13226
  89
  23841
  7793
  15290
  20275
GT33
  28712
GT34
  21134
  25525
  12054
GT39
  21372
GT40
  27857
GT41
  3839
  25202
  2421
  8236
  18578
  26265
GT47
  7723
  31709
  531
  2576
  16116
  25873
  4126
  8971
  12650
  30735
  25889
  9088
GT48
  22710
  3729
  22709
  5510
  3728
  25589
  5509
  15096
  3730
GT49
  2005
  28730
  14030
  2006
GT57
  3605
  17015
GT58
  28169
GT60
  24779
GT64
  22788
GT66
  2616
  295
  2617
  3001
GT76
  3981
  10534
GT77
  23152
  15776
  15995
  21041
  28390
  4195
  23442
  14890
  21815
  29870
  1000
  6956
  28389
  1231
  12049
  6955
  20032
GT95
  4623
  30598
  25944
  16477
  4106
  24369
  5661
GT96
  12399
  23522
  18759
  31458
  13275
  2009
  3164
  27489
GT105
  8924
  25048
  12987
  12988
  15480
GT116
  28197
  19709
  10976
GT139
  696
  15350
  29037
GTnc
  11133
  2128
  31586
  16245
  328
  12074
  5147
  26258
  3137
  13020
  28872
  1949
  25708
  5089
  29085
  17500
  16084
  27408
  20630
  25294
  29972
  10150
  24547
  15315
  2618
  1906
  13412
  23157
  98
  12513
  16068
  31717
  16255
  10797
  20764
  2948
  25623
  13450
  30078
  11583
  13411
  21582
  9808
  27483
  11450
  4143
  21789
  30884
  4016
  20508
  26319
  20028
  6325
  3291
  13308
  16237
  12451
  52
  17083
  12177
  21153
  4720
  23160
  12901
  3914
  4169
  305
  20763
  30073
  21866
  8156
  11893
  17400
  4221
  9203
  20280
  11167
  31882
  6021
  5012
  1626
  18975
  7213
  27274
  27221
  26268
  14239
  18235
  2788
  25024
  5148
  23383
  21699
  6223
  19050
  21262
  18229
  24791
  20631
  19896
  30081
  5614
  6462
  11878
  14547
  8625
  6300
  12272
  9836
PL29
  13817
  28593
CE4
  1633
CE11
  6246
CE13
  13965
  1346
  19084
CE20
  14434
CEnc
  30356
  6738
  6739
AA3
  27940
  23048
AA6
  14155
AA12
  10716
CBM1
  15580
  1246
CBM18
  18088
  26378
CBM20
  19281
  19832
  19282
  19280
CBM20+GT20
  5053
  5052
  5048
  5049
  5051
  5050
CBM32
  9387
CBM35
  3045
CBM47
  19423
  8494
  7896
CBM47+CBM47
  22611
CBM47+CBM47+CBM47+CBM35
  25311
CBM48
  16064
  19939

This is Phaeocystis globosa Pg-G v2.3 (Phaglo1).